Organism: Anopheles coluzzii. Proteins placed by automatic annotation (unreviewed entries).

Other members. Genes: ACON010139 (A0A6E8VZL8)

Pathway: GMP biosynthesis (purine metabolism) in Anopheles coluzzii.
